Organism: Corynebacterium provencense. Proteins placed by automatic annotation (unreviewed entries).

Sub-pathway: L-glutamate 5-semialdehyde from L-glutamate
Step 1 of 2: glutamate 5-kinase (EC 2.7.2.11). Genes: proB (Csp1_18840, A0A2Z3YX54)
  L-glutamate + ATP = L-glutamyl 5-phosphate + ADP [RHEA:14877]
Step 2 of 2: glutamate-5-semialdehyde dehydrogenase (EC 1.2.1.41). Genes: proA (Csp1_18830, A0A2Z3YPU5)
  L-glutamate 5-semialdehyde + phosphate + NADP(+) = L-glutamyl 5-phosphate + NADPH + H(+) [RHEA:19541]

Sub-pathway: L-proline from L-glutamate 5-semialdehyde
Step 1 of 1: pyrroline-5-carboxylate reductase (EC 1.5.1.2). Genes: proC_1 (Csp1_05190, A0A2Z3YTG8)
  L-proline + NAD(+) = (S)-1-pyrroline-5-carboxylate + NADH + 2 H(+) [RHEA:14105]
  L-proline + NADP(+) = (S)-1-pyrroline-5-carboxylate + NADPH + 2 H(+) [RHEA:14109]

Pathway: L-proline biosynthesis (amino-acid biosynthesis) in Corynebacterium provencense.
